Organism: Dioscorea dumetorum
Source: MapMan bin assignment (PLAZA 5.0)

Genes assigned to this bin (2):
- DDU281G0006
- DDU512G0061

MapMan bin: Cellular respiration > oxidative phosphorylation > ATP synthase complex > peripheral MF1 subcomplex > subunit beta
Identifier: 2.4.6.2.2
Parent bin: Cellular respiration > oxidative phosphorylation > ATP synthase complex > peripheral MF1 subcomplex
